Organism: Teichococcus oryzae. Proteins placed by automatic annotation (unreviewed entries).

Member: 4-hydroxybenzoate polyprenyltransferase (EC 2.5.1.39). Genes: ubiA (F0Q34_18100, A0A5B2TCI2)
  all-trans-octaprenyl diphosphate + 4-hydroxybenzoate = 4-hydroxy-3-(all-trans-octaprenyl)benzoate + diphosphate [RHEA:27782]
Member: 2-methoxy-6-polyprenyl-1,4-benzoquinol methylase (EC 2.1.1.201); demethylmenaquinone methyltransferase (EC 2.1.1.163). Genes: ubiE (F0Q34_06495, A0A5B2THX8)
  a 2-methoxy-6-(all-trans-polyprenyl)benzene-1,4-diol + S-adenosyl-L-methionine = a 5-methoxy-2-methyl-3-(all-trans-polyprenyl)benzene-1,4-diol + S-adenosyl-L-homocysteine + H(+) [RHEA:28286]
  a 2-demethylmenaquinol + S-adenosyl-L-methionine = a menaquinol + S-adenosyl-L-homocysteine + H(+) [RHEA:42640]
Member: 3-demethylubiquinol 3-O-methyltransferase (EC 2.1.1.64); 2-polyprenyl-6-hydroxyphenol methylase (EC 2.1.1.222). Genes: ubiG (F0Q34_19650, A0A5B2TBS7)
  a 3-demethylubiquinol + S-adenosyl-L-methionine = a ubiquinol + S-adenosyl-L-homocysteine + H(+) [RHEA:44380]
  a 3-(all-trans-polyprenyl)benzene-1,2-diol + S-adenosyl-L-methionine = a 2-methoxy-6-(all-trans-polyprenyl)phenol + S-adenosyl-L-homocysteine + H(+) [RHEA:31411]
Other members. Genes: ubiM (F0Q34_02005, A0A5B2TK34), F0Q34_01370 (A0A5B2TKY9)

Pathway: ubiquinone biosynthesis (cofactor biosynthesis) in Teichococcus oryzae.
